A KEGG organism pathway
Organism: Rhodoblastus sp. SSC7 (Prokaryotes > Bacteria > Alphaproteobacteria > Rhodoblastus)
Projected from a reference pathway through KEGG orthologs, so not all of it need apply to this organism.
Only part of this genome's gene assignments is listed here.

Reactions:
GTP => 2,5-Diamino-6-(5-phospho-D-ribosylamino)pyrimidin-4(3H)-one. GTP + 4 H2O <=> Formate + 2,5-Diamino-6-(5-phospho-D-ribosylamino)pyrimidin-4(3H)-one + 2 Orthophosphate (R00425, EC 3.5.4.25). Catalysed by GTP cyclohydrolase II: ribA (HZY79_00235); 3,4-dihydroxy 2-butanone 4-phosphate synthase / GTP cyclohydrolase II: ribB (HZY79_05910).
2,5-Diamino-6-(5-phospho-D-ribosylamino)pyrimidin-4(3H)-one => 5-Amino-6-(5'-phosphoribosylamino)uracil. 2,5-Diamino-6-(5-phospho-D-ribosylamino)pyrimidin-4(3H)-one + H2O <=> 5-Amino-6-(5'-phosphoribosylamino)uracil + Ammonia (R03459, EC 3.5.4.26). Catalysed by diaminohydroxyphosphoribosylaminopyrimidine deaminase / 5-amino-6-(5-phosphoribosylamino)uracil reductase: HZY79_00240, ribD (HZY79_14505).
5-Amino-6-(5'-phosphoribosylamino)uracil => 5-Amino-6-(5'-phospho-D-ribitylamino)uracil. 5-Amino-6-(5'-phospho-D-ribitylamino)uracil + NADP+ <=> 5-Amino-6-(5'-phosphoribosylamino)uracil + NADPH + H+ (R03458, EC 1.1.1.193). Catalysed by diaminohydroxyphosphoribosylaminopyrimidine deaminase / 5-amino-6-(5-phosphoribosylamino)uracil reductase: HZY79_00240, ribD.
D-Ribulose 5-phosphate => L-3,4-Dihydroxybutan-2-one 4-phosphate. D-Ribulose 5-phosphate <=> L-3,4-Dihydroxybutan-2-one 4-phosphate + Formate (R07281, EC 4.1.99.12). Catalysed by 3,4-dihydroxy 2-butanone 4-phosphate synthase / GTP cyclohydrolase II: ribB.
5-Amino-6-(1-D-ribitylamino)uracil + L-3,4-Dihydroxybutan-2-one 4-phosphate => 6,7-Dimethyl-8-(D-ribityl)lumazine. 5-Amino-6-(1-D-ribitylamino)uracil + L-3,4-Dihydroxybutan-2-one 4-phosphate <=> 6,7-Dimethyl-8-(D-ribityl)lumazine + 2 H2O + Orthophosphate (R04457, EC 2.5.1.78). Catalysed by 6,7-dimethyl-8-ribityllumazine synthase: HZY79_14470.
Riboflavin => FMN. ATP + Riboflavin <=> ADP + FMN (R00549, EC 2.7.1.26). Catalysed by riboflavin kinase / FMN adenylyltransferase: HZY79_03975.
FMN => FAD. ATP + FMN <=> Diphosphate + FAD (R00161, EC 2.7.7.2). Catalysed by riboflavin kinase / FMN adenylyltransferase: HZY79_03975.
Dimethylallyl phosphate + Reduced FMN => Prenylated FMNH2. Dimethylallyl phosphate + Reduced FMN <=> Prenylated FMNH2 + Orthophosphate (R11225, EC 2.5.1.129). Catalysed by flavin prenyltransferase: HZY79_12075.
Prenol => Dimethylallyl phosphate. Prenol + ATP <=> Dimethylallyl phosphate + ADP (R12897, EC 2.7.1.-). Catalysed by hydroxyethylthiazole kinase: thiM (HZY79_14525).

This pathway is Riboflavin metabolism - Rhodoblastus sp. SSC7.
KEGG pathway rhj00740
Class: Metabolism > Metabolism of cofactors and vitamins
